Gluconeogenesis in Thermus thermamylovorans

Class: Carbohydrate biosynthesis. Proteins placed by automatic annotation (unreviewed entries).

Member: pyruvate, water dikinase (EC 2.7.9.2). Genes: ETP66_08670 (A0A4Q9B0H0)
  pyruvate + ATP + H2O = phosphoenolpyruvate + AMP + phosphate + 2 H(+) [RHEA:11364]
Member: glucose-6-phosphate isomerase (EC 5.3.1.9). Genes: pgi (ETP66_06590, A0A4Q9B3X2)
  alpha-D-glucose 6-phosphate = beta-D-fructose 6-phosphate [RHEA:11816]
Member: triose-phosphate isomerase (EC 5.3.1.1). Genes: tpiA (ETP66_00825, A0A4Q9B6Q7)
  D-glyceraldehyde 3-phosphate = dihydroxyacetone phosphate [RHEA:18585]
Member: phosphoenolpyruvate carboxykinase (ATP) (EC 4.1.1.49). Genes: pckA (ETP66_06585, A0A4Q9B540)
  oxaloacetate + ATP = phosphoenolpyruvate + ADP + CO2 [RHEA:18617]
